Organism: Canicola haemoglobinophilus. Proteins placed by automatic annotation (unreviewed entries).

Sub-pathway: GMP from XMP (L-Gln route)
Step 1 of 1: GMP synthase (glutamine-hydrolyzing) (EC 6.3.5.2). Genes: guaA (NCTC1659_00074, A0A1V4AYM1)
  XMP + L-glutamine + ATP + H2O = GMP + L-glutamate + AMP + diphosphate + 2 H(+) [RHEA:11680]

Pathway: GMP biosynthesis (purine metabolism) in Canicola haemoglobinophilus.
